Organism: Zoysia pacifica
Source: PlantRegMap (part 6 of 9)

Genes with the motif in their promoter, continued:
Zpz_sc01266.1.g00030.1.am.mk Zpz_sc01266.1.g00060.1.am.mk Zpz_sc01266.1.g00080.1.sm.mk Zpz_sc01266.1.g00130.1.sm.mkhc Zpz_sc01266.1.g00140.1.am.mk Zpz_sc01266.1.g00150.1.sm.mk Zpz_sc01266.1.g00170.1.am.mk Zpz_sc01266.1.g00180.1.am.mk Zpz_sc01269.1.g00020.1.am.mk Zpz_sc01269.1.g00050.1.am.mk Zpz_sc01269.1.g00080.1.am.mk Zpz_sc01270.1.g00020.1.sm.mk Zpz_sc01270.1.g00110.1.am.mk Zpz_sc01271.1.g00230.1.am.mk Zpz_sc01271.1.g00250.1.sm.mkhc Zpz_sc01272.1.g00180.1.am.mk Zpz_sc01273.1.g00040.1.am.mk Zpz_sc01274.1.g00090.1.am.mk Zpz_sc01275.1.g00050.1.am.mk Zpz_sc01275.1.g00170.1.am.mk Zpz_sc01275.1.g00180.1.am.mk Zpz_sc01276.1.g00160.1.sm.mk Zpz_sc01277.1.g00050.1.am.mkhc Zpz_sc01277.1.g00090.1.sm.mk Zpz_sc01277.1.g00100.1.sm.mkhc
Zpz_sc01279.1.g00020.1.am.mk Zpz_sc01280.1.g00160.1.am.mk Zpz_sc01281.1.g00040.1.sm.mkhc Zpz_sc01281.1.g00070.1.am.mk Zpz_sc01281.1.g00080.1.sm.mkhc Zpz_sc01281.1.g00170.1.sm.mk Zpz_sc01281.1.g00180.1.am.mk Zpz_sc01282.1.g00070.1.sm.mkhc Zpz_sc01283.1.g00120.1.am.mkhc Zpz_sc01284.1.g00020.1.am.mk Zpz_sc01286.1.g00020.1.am.mk Zpz_sc01286.1.g00030.1.am.mk Zpz_sc01287.1.g00060.1.sm.mk Zpz_sc01288.1.g00060.1.am.mk Zpz_sc01289.1.g00070.1.am.mk Zpz_sc01289.1.g00130.1.am.mk Zpz_sc01290.1.g00020.1.sm.mkhc Zpz_sc01291.1.g00150.1.am.mk Zpz_sc01292.1.g00030.1.sm.mk Zpz_sc01292.1.g00190.1.am.mk Zpz_sc01293.1.g00030.1.sm.mk Zpz_sc01294.1.g00020.1.sm.mk Zpz_sc01294.1.g00170.1.sm.mk Zpz_sc01296.1.g00070.1.am.mk Zpz_sc01296.1.g00080.1.am.mkhc
Zpz_sc01296.1.g00100.1.sm.mkhc Zpz_sc01296.1.g00140.1.sm.mkhc Zpz_sc01296.1.g00170.1.sm.mk Zpz_sc01296.1.g00210.1.am.mk Zpz_sc01297.1.g00030.1.am.mkhc Zpz_sc01297.1.g00070.1.am.mk Zpz_sc01298.1.g00140.1.sm.mk Zpz_sc01298.1.g00150.1.sm.mkhc Zpz_sc01299.1.g00010.1.am.mk Zpz_sc01299.1.g00020.1.am.mkhc Zpz_sc01300.1.g00020.1.sm.mk Zpz_sc01301.1.g00020.1.am.mk Zpz_sc01301.1.g00040.1.am.mk Zpz_sc01301.1.g00060.1.am.mk Zpz_sc01302.1.g00030.1.sm.mk Zpz_sc01303.1.g00010.1.am.mk Zpz_sc01303.1.g00070.1.am.mk Zpz_sc01304.1.g00050.1.am.mk Zpz_sc01304.1.g00110.1.am.mk Zpz_sc01304.1.g00120.1.sm.mk Zpz_sc01305.1.g00030.1.sm.mk Zpz_sc01305.1.g00080.1.am.mkhc Zpz_sc01305.1.g00150.1.am.mk Zpz_sc01305.1.g00160.1.sm.mkhc Zpz_sc01305.1.g00190.1.sm.mk
Zpz_sc01306.1.g00030.1.am.mk Zpz_sc01306.1.g00060.1.am.mk Zpz_sc01306.1.g00080.1.sm.mkhc Zpz_sc01308.1.g00010.1.am.mk Zpz_sc01309.1.g00140.1.sm.mkhc Zpz_sc01310.1.g00030.1.sm.mkhc Zpz_sc01310.1.g00080.1.sm.mkhc Zpz_sc01310.1.g00110.1.am.mkhc Zpz_sc01310.1.g00150.1.sm.mk Zpz_sc01312.1.g00130.1.sm.mk Zpz_sc01312.1.g00160.1.am.mk Zpz_sc01314.1.g00060.1.am.mk Zpz_sc01314.1.g00160.1.am.mk Zpz_sc01314.1.g00230.1.sm.mkhc Zpz_sc01315.1.g00060.1.sm.mk Zpz_sc01316.1.g00050.1.sm.mk Zpz_sc01317.1.g00080.1.sm.mkhc Zpz_sc01317.1.g00190.1.am.mk Zpz_sc01321.1.g00050.1.sm.mk Zpz_sc01323.1.g00100.1.am.mk Zpz_sc01323.1.g00170.1.sm.mk Zpz_sc01323.1.g00180.1.sm.mk Zpz_sc01324.1.g00030.1.sm.mkhc Zpz_sc01324.1.g00070.1.sm.mkhc Zpz_sc01324.1.g00080.1.sm.mk
Zpz_sc01324.1.g00180.1.sm.mk Zpz_sc01325.1.g00130.1.sm.mk Zpz_sc01325.1.g00140.1.am.mk Zpz_sc01325.1.g00180.1.am.mk Zpz_sc01325.1.g00190.1.am.mk Zpz_sc01327.1.g00020.1.sm.mk Zpz_sc01327.1.g00110.1.sm.mkhc Zpz_sc01327.1.g00170.1.sm.mkhc Zpz_sc01327.1.g00180.1.am.mkhc Zpz_sc01328.1.g00050.1.am.mk Zpz_sc01328.1.g00060.1.sm.mk Zpz_sc01328.1.g00080.1.am.mkhc Zpz_sc01328.1.g00100.1.am.mk Zpz_sc01329.1.g00080.1.am.mkhc Zpz_sc01330.1.g00150.1.am.mk Zpz_sc01330.1.g00180.1.am.mk Zpz_sc01330.1.g00190.1.am.mk Zpz_sc01331.1.g00080.1.sm.mk Zpz_sc01331.1.g00170.1.am.mk Zpz_sc01331.1.g00270.1.am.mk Zpz_sc01331.1.g00290.1.am.mk Zpz_sc01332.1.g00010.1.sm.mk Zpz_sc01332.1.g00020.1.sm.mkhc Zpz_sc01332.1.g00060.1.sm.mk Zpz_sc01333.1.g00010.1.sm.mk
Zpz_sc01333.1.g00040.1.am.mk Zpz_sc01333.1.g00160.1.am.mk Zpz_sc01334.1.g00010.1.am.mk Zpz_sc01334.1.g00070.1.am.mk Zpz_sc01334.1.g00080.1.am.mk Zpz_sc01334.1.g00150.1.am.mk Zpz_sc01334.1.g00160.1.am.mk Zpz_sc01336.1.g00120.1.sm.mkhc Zpz_sc01336.1.g00130.1.sm.mkhc Zpz_sc01337.1.g00040.1.am.mk Zpz_sc01337.1.g00060.1.am.mk Zpz_sc01338.1.g00020.1.am.mkhc Zpz_sc01338.1.g00030.1.sm.mkhc Zpz_sc01338.1.g00040.1.sm.mk Zpz_sc01339.1.g00090.1.am.mk Zpz_sc01339.1.g00100.1.sm.mk Zpz_sc01340.1.g00010.1.am.mk Zpz_sc01340.1.g00060.1.am.mk Zpz_sc01340.1.g00080.1.am.mk Zpz_sc01341.1.g00120.1.am.mk Zpz_sc01342.1.g00070.1.sm.mk Zpz_sc01342.1.g00080.1.sm.mk Zpz_sc01343.1.g00030.1.sm.mk Zpz_sc01343.1.g00110.1.am.mk Zpz_sc01344.1.g00030.1.am.mkhc
Zpz_sc01344.1.g00040.1.am.mk Zpz_sc01345.1.g00010.1.am.mk Zpz_sc01347.1.g00060.1.am.mk Zpz_sc01348.1.g00040.1.sm.mkhc Zpz_sc01349.1.g00110.1.am.mk Zpz_sc01350.1.g00050.1.sm.mk Zpz_sc01350.1.g00090.1.am.mk Zpz_sc01350.1.g00130.1.am.mk Zpz_sc01350.1.g00140.1.am.mk Zpz_sc01350.1.g00200.1.sm.mkhc Zpz_sc01350.1.g00220.1.am.mk Zpz_sc01351.1.g00020.1.am.mk Zpz_sc01352.1.g00030.1.sm.mkhc Zpz_sc01352.1.g00040.1.sm.mk Zpz_sc01352.1.g00180.1.am.mk Zpz_sc01352.1.g00210.1.am.mk Zpz_sc01352.1.g00230.1.am.mk Zpz_sc01352.1.g00270.1.sm.mkhc Zpz_sc01354.1.g00080.1.sm.mkhc Zpz_sc01354.1.g00160.1.sm.mkhc Zpz_sc01355.1.g00050.1.am.mk Zpz_sc01355.1.g00070.1.am.mk Zpz_sc01356.1.g00030.1.am.mk Zpz_sc01356.1.g00060.1.sm.mk Zpz_sc01357.1.g00190.1.sm.mkhc
Zpz_sc01357.1.g00210.1.am.mk Zpz_sc01359.1.g00070.1.am.mk Zpz_sc01360.1.g00100.1.am.mk Zpz_sc01360.1.g00140.1.am.mk Zpz_sc01360.1.g00190.1.sm.mkhc Zpz_sc01360.1.g00200.1.am.mk Zpz_sc01361.1.g00020.1.am.mk Zpz_sc01361.1.g00030.1.am.mk Zpz_sc01362.1.g00070.1.am.mk Zpz_sc01364.1.g00030.1.am.mkhc Zpz_sc01364.1.g00140.1.sm.mkhc Zpz_sc01365.1.g00030.1.am.mk Zpz_sc01367.1.g00050.1.sm.mk Zpz_sc01367.1.g00060.1.am.mk Zpz_sc01367.1.g00090.1.am.mk Zpz_sc01368.1.g00020.1.am.mk Zpz_sc01368.1.g00070.1.am.mk Zpz_sc01368.1.g00100.1.am.mk Zpz_sc01369.1.g00140.1.sm.mkhc Zpz_sc01369.1.g00160.1.sm.mkhc Zpz_sc01369.1.g00170.1.sm.mkhc Zpz_sc01370.1.g00100.1.sm.mk Zpz_sc01370.1.g00150.1.am.mk Zpz_sc01370.1.g00160.1.sm.mk Zpz_sc01371.1.g00060.1.am.mk
Zpz_sc01372.1.g00020.1.am.mk Zpz_sc01372.1.g00030.1.am.mk Zpz_sc01372.1.g00050.1.sm.mkhc Zpz_sc01372.1.g00170.1.am.mkhc Zpz_sc01372.1.g00190.1.am.mk Zpz_sc01373.1.g00050.1.sm.mk Zpz_sc01373.1.g00100.1.am.mk Zpz_sc01373.1.g00140.1.sm.mk Zpz_sc01373.1.g00180.1.sm.mkhc Zpz_sc01374.1.g00030.1.sm.mkhc Zpz_sc01374.1.g00060.1.sm.mk Zpz_sc01374.1.g00080.1.am.mk Zpz_sc01374.1.g00110.1.am.mkhc Zpz_sc01375.1.g00040.1.sm.mkhc Zpz_sc01377.1.g00020.1.am.mk Zpz_sc01377.1.g00100.1.sm.mk Zpz_sc01379.1.g00020.1.am.mk Zpz_sc01379.1.g00070.1.sm.mk Zpz_sc01379.1.g00090.1.am.mk Zpz_sc01381.1.g00210.1.sm.mkhc Zpz_sc01382.1.g00130.1.es.mkhc Zpz_sc01382.1.g00170.1.sm.mk Zpz_sc01384.1.g00060.1.am.mk Zpz_sc01384.1.g00070.1.sm.mk Zpz_sc01384.1.g00140.1.am.mk
Zpz_sc01385.1.g00070.1.am.mk Zpz_sc01385.1.g00130.1.sm.mkhc Zpz_sc01387.1.g00090.1.sm.mkhc Zpz_sc01387.1.g00200.1.sm.mkhc Zpz_sc01388.1.g00020.1.am.mk Zpz_sc01388.1.g00090.1.am.mk Zpz_sc01388.1.g00120.1.am.mk Zpz_sc01390.1.g00050.1.am.mk Zpz_sc01394.1.g00090.1.am.mk Zpz_sc01394.1.g00190.1.am.mk Zpz_sc01395.1.g00090.1.am.mk Zpz_sc01396.1.g00070.1.sm.mkhc Zpz_sc01397.1.g00010.1.am.mk Zpz_sc01397.1.g00100.1.sm.mkhc Zpz_sc01397.1.g00120.1.sm.mkhc Zpz_sc01397.1.g00130.1.sm.mkhc Zpz_sc01397.1.g00200.1.sm.mkhc Zpz_sc01397.1.g00220.1.sm.mkhc Zpz_sc01397.1.g00230.1.am.mk Zpz_sc01397.1.g00250.1.am.mk Zpz_sc01398.1.g00050.1.am.mk Zpz_sc01398.1.g00070.1.am.mk Zpz_sc01400.1.g00020.1.am.mk Zpz_sc01401.1.g00140.1.sm.mk Zpz_sc01402.1.g00240.1.sm.mk
Zpz_sc01403.1.g00090.1.sm.mk Zpz_sc01403.1.g00100.1.am.mk Zpz_sc01403.1.g00170.1.sm.mk Zpz_sc01404.1.g00030.1.am.mk Zpz_sc01405.1.g00060.1.am.mk Zpz_sc01405.1.g00080.1.sm.mk Zpz_sc01405.1.g00150.1.am.mkhc Zpz_sc01406.1.g00010.1.sm.mk Zpz_sc01406.1.g00030.1.sm.mk Zpz_sc01407.1.g00050.1.am.mk Zpz_sc01408.1.g00090.1.am.mk Zpz_sc01408.1.g00120.1.sm.mk Zpz_sc01408.1.g00160.1.am.mk Zpz_sc01409.1.g00020.1.am.mkhc Zpz_sc01411.1.g00020.1.am.mk Zpz_sc01411.1.g00070.1.sm.mk Zpz_sc01412.1.g00020.1.sm.mk Zpz_sc01413.1.g00040.1.sm.mkhc Zpz_sc01413.1.g00070.1.am.mk Zpz_sc01414.1.g00100.1.am.mk Zpz_sc01414.1.g00120.1.sm.mkhc Zpz_sc01415.1.g00090.1.am.mk Zpz_sc01416.1.g00150.1.am.mk Zpz_sc01416.1.g00170.1.am.mk Zpz_sc01417.1.g00150.1.am.mkhc
Zpz_sc01418.1.g00040.1.sm.mkhc Zpz_sc01418.1.g00080.1.sm.mkhc Zpz_sc01419.1.g00090.1.sm.mk Zpz_sc01421.1.g00120.1.sm.mkhc Zpz_sc01422.1.g00100.1.am.mk Zpz_sc01422.1.g00160.1.sm.mkhc Zpz_sc01422.1.g00170.1.sm.mk Zpz_sc01423.1.g00020.1.am.mk Zpz_sc01425.1.g00090.1.am.mk Zpz_sc01426.1.g00020.1.am.mk Zpz_sc01427.1.g00070.1.sm.mkhc Zpz_sc01429.1.g00070.1.sm.mkhc Zpz_sc01429.1.g00190.1.sm.mkhc Zpz_sc01431.1.g00100.1.am.mk Zpz_sc01431.1.g00220.1.sm.mkhc Zpz_sc01433.1.g00020.1.am.mkhc Zpz_sc01433.1.g00040.1.sm.mkhc Zpz_sc01433.1.g00050.1.am.mk Zpz_sc01434.1.g00010.1.am.mk Zpz_sc01435.1.g00110.1.am.mk Zpz_sc01435.1.g00120.1.am.mkhc Zpz_sc01437.1.g00020.1.am.mk Zpz_sc01437.1.g00140.1.sm.mkhc Zpz_sc01437.1.g00180.1.sm.mkhc Zpz_sc01438.1.g00100.1.am.mk
Zpz_sc01439.1.g00030.1.sm.mk Zpz_sc01439.1.g00100.1.sm.mk Zpz_sc01440.1.g00200.1.am.mk Zpz_sc01441.1.g00080.1.sm.mkhc Zpz_sc01441.1.g00110.1.am.mkhc Zpz_sc01442.1.g00010.1.sm.mkhc Zpz_sc01442.1.g00060.1.am.mk Zpz_sc01444.1.g00050.1.es.mkhc Zpz_sc01444.1.g00080.1.am.mk Zpz_sc01445.1.g00010.1.sm.mk Zpz_sc01445.1.g00180.1.am.mkhc Zpz_sc01445.1.g00210.1.am.mk Zpz_sc01446.1.g00030.1.sm.mk Zpz_sc01446.1.g00070.1.sm.mkhc Zpz_sc01446.1.g00080.1.am.mk Zpz_sc01447.1.g00070.1.am.mk Zpz_sc01448.1.g00040.1.am.mk Zpz_sc01448.1.g00100.1.am.mk Zpz_sc01449.1.g00040.1.am.mkhc Zpz_sc01451.1.g00120.1.sm.mkhc Zpz_sc01452.1.g00010.1.am.mk Zpz_sc01453.1.g00040.1.sm.mkhc Zpz_sc01454.1.g00030.1.am.mk Zpz_sc01454.1.g00090.1.sm.mkhc Zpz_sc01454.1.g00250.1.am.mk
Zpz_sc01458.1.g00010.1.am.mk Zpz_sc01460.1.g00010.1.am.mk Zpz_sc01460.1.g00020.1.sm.mk Zpz_sc01460.1.g00070.1.am.mk Zpz_sc01460.1.g00100.1.am.mk Zpz_sc01460.1.g00110.1.am.mk Zpz_sc01462.1.g00030.1.sm.mk Zpz_sc01463.1.g00080.1.am.mk Zpz_sc01463.1.g00140.1.am.mk Zpz_sc01464.1.g00080.1.am.mk Zpz_sc01466.1.g00140.1.sm.mk Zpz_sc01466.1.g00160.1.am.mk Zpz_sc01467.1.g00010.1.sm.mkhc Zpz_sc01467.1.g00040.1.sm.mk Zpz_sc01467.1.g00060.1.sm.mkhc Zpz_sc01468.1.g00090.1.am.mk Zpz_sc01469.1.g00020.1.sm.mk Zpz_sc01470.1.g00050.1.sm.mk Zpz_sc01471.1.g00010.1.am.mk Zpz_sc01471.1.g00030.1.sm.mkhc Zpz_sc01474.1.g00070.1.am.mk Zpz_sc01476.1.g00140.1.am.mk Zpz_sc01478.1.g00030.1.am.mk Zpz_sc01478.1.g00110.1.sm.mkhc Zpz_sc01478.1.g00130.1.sm.mkhc
Zpz_sc01478.1.g00180.1.sm.mk Zpz_sc01479.1.g00080.1.am.mk Zpz_sc01479.1.g00130.1.sm.mk Zpz_sc01479.1.g00180.1.sm.mkhc Zpz_sc01479.1.g00200.1.am.mk Zpz_sc01480.1.g00070.1.am.mk Zpz_sc01480.1.g00150.1.am.mk Zpz_sc01481.1.g00050.1.sm.mkhc Zpz_sc01482.1.g00080.1.sm.mkhc Zpz_sc01483.1.g00050.1.am.mkhc Zpz_sc01483.1.g00120.1.sm.mkhc Zpz_sc01483.1.g00160.1.sm.mkhc Zpz_sc01484.1.g00090.1.sm.mk Zpz_sc01485.1.g00030.1.am.mk Zpz_sc01485.1.g00110.1.sm.mkhc Zpz_sc01485.1.g00120.1.am.mk Zpz_sc01485.1.g00170.1.am.mk Zpz_sc01486.1.g00030.1.sm.mkhc Zpz_sc01486.1.g00080.1.am.mk Zpz_sc01488.1.g00030.1.am.mk Zpz_sc01488.1.g00050.1.sm.mk Zpz_sc01488.1.g00060.1.sm.mk Zpz_sc01488.1.g00160.1.am.mk Zpz_sc01488.1.g00180.1.am.mk Zpz_sc01489.1.g00110.1.am.mkhc
Zpz_sc01489.1.g00130.1.sm.mk Zpz_sc01489.1.g00140.1.am.mk Zpz_sc01489.1.g00180.1.am.mk Zpz_sc01490.1.g00050.1.am.mk Zpz_sc01491.1.g00060.1.am.mk Zpz_sc01491.1.g00080.1.am.mkhc Zpz_sc01492.1.g00010.1.am.mkhc Zpz_sc01492.1.g00020.1.am.mk Zpz_sc01492.1.g00030.1.am.mk Zpz_sc01494.1.g00170.1.am.mk Zpz_sc01496.1.g00010.1.sm.mk Zpz_sc01497.1.g00010.1.am.mk Zpz_sc01497.1.g00030.1.am.mk Zpz_sc01497.1.g00040.1.am.mk Zpz_sc01498.1.g00080.1.am.mkhc Zpz_sc01498.1.g00110.1.sm.mk Zpz_sc01499.1.g00010.1.am.mk Zpz_sc01499.1.g00110.1.am.mk Zpz_sc01499.1.g00170.1.es.mkhc Zpz_sc01499.1.g00190.1.am.mk Zpz_sc01500.1.g00080.1.am.mk Zpz_sc01500.1.g00100.1.am.mk Zpz_sc01501.1.g00030.1.am.mk Zpz_sc01503.1.g00030.1.am.mk Zpz_sc01505.1.g00070.1.es.mkhc
Zpz_sc01506.1.g00030.1.am.mk Zpz_sc01506.1.g00090.1.am.mk Zpz_sc01506.1.g00120.1.sm.mkhc Zpz_sc01507.1.g00050.1.sm.mkhc Zpz_sc01508.1.g00080.1.am.mk Zpz_sc01509.1.g00080.1.sm.mk Zpz_sc01510.1.g00040.1.sm.mk Zpz_sc01510.1.g00050.1.am.mk Zpz_sc01512.1.g00020.1.am.mkhc Zpz_sc01513.1.g00080.1.am.mk Zpz_sc01514.1.g00020.1.sm.mk Zpz_sc01515.1.g00080.1.am.mk Zpz_sc01515.1.g00090.1.am.mk Zpz_sc01515.1.g00110.1.sm.mk Zpz_sc01516.1.g00240.1.sm.mk Zpz_sc01517.1.g00040.1.sm.mk Zpz_sc01517.1.g00080.1.am.mk Zpz_sc01517.1.g00090.1.sm.mkhc Zpz_sc01519.1.g00010.1.sm.mk Zpz_sc01519.1.g00020.1.am.mk Zpz_sc01519.1.g00030.1.es.mkhc Zpz_sc01521.1.g00010.1.am.mk Zpz_sc01521.1.g00050.1.sm.mkhc Zpz_sc01521.1.g00070.1.sm.mkhc Zpz_sc01522.1.g00010.1.am.mk
Zpz_sc01523.1.g00020.1.am.mk Zpz_sc01524.1.g00130.1.es.mkhc Zpz_sc01525.1.g00080.1.sm.mk Zpz_sc01525.1.g00090.1.am.mk Zpz_sc01526.1.g00170.1.am.mk Zpz_sc01527.1.g00030.1.am.mkhc Zpz_sc01527.1.g00070.1.sm.mkhc Zpz_sc01528.1.g00020.1.sm.mkhc Zpz_sc01528.1.g00180.1.am.mk Zpz_sc01528.1.g00190.1.am.mk Zpz_sc01529.1.g00070.1.sm.mk Zpz_sc01531.1.g00040.1.am.mkhc Zpz_sc01531.1.g00060.1.sm.mkhc Zpz_sc01531.1.g00090.1.am.mk Zpz_sc01533.1.g00100.1.am.mk Zpz_sc01535.1.g00060.1.am.mk Zpz_sc01536.1.g00080.1.sm.mkhc Zpz_sc01536.1.g00090.1.sm.mk Zpz_sc01537.1.g00010.1.sm.mkhc Zpz_sc01537.1.g00030.1.sm.mkhc Zpz_sc01538.1.g00070.1.sm.mkhc Zpz_sc01539.1.g00130.1.sm.mk Zpz_sc01539.1.g00140.1.am.mk Zpz_sc01539.1.g00210.1.am.mk Zpz_sc01540.1.g00130.1.sm.mkhc
Zpz_sc01540.1.g00150.1.am.mk Zpz_sc01544.1.g00020.1.am.mk Zpz_sc01545.1.g00050.1.am.mk Zpz_sc01545.1.g00060.1.am.mk Zpz_sc01546.1.g00100.1.am.mkhc Zpz_sc01546.1.g00110.1.am.mkhc Zpz_sc01548.1.g00090.1.am.mk Zpz_sc01548.1.g00110.1.am.mk Zpz_sc01548.1.g00160.1.am.mkhc Zpz_sc01549.1.g00010.1.sm.mk Zpz_sc01549.1.g00050.1.am.mk Zpz_sc01551.1.g00020.1.sm.mk Zpz_sc01551.1.g00040.1.am.mk Zpz_sc01551.1.g00050.1.am.mk Zpz_sc01551.1.g00090.1.es.mkhc Zpz_sc01551.1.g00160.1.am.mk Zpz_sc01552.1.g00140.1.sm.mk Zpz_sc01552.1.g00170.1.am.mk Zpz_sc01552.1.g00200.1.am.mk Zpz_sc01554.1.g00050.1.sm.mk Zpz_sc01554.1.g00070.1.am.mkhc Zpz_sc01559.1.g00070.1.am.mk Zpz_sc01559.1.g00190.1.sm.mkhc Zpz_sc01559.1.g00200.1.am.mk Zpz_sc01559.1.g00210.1.sm.mkhc
Zpz_sc01559.1.g00250.1.am.mk Zpz_sc01561.1.g00030.1.sm.mkhc Zpz_sc01562.1.g00050.1.sm.mkhc Zpz_sc01562.1.g00140.1.am.mk Zpz_sc01562.1.g00170.1.am.mk Zpz_sc01563.1.g00020.1.am.mk Zpz_sc01563.1.g00030.1.sm.mk Zpz_sc01563.1.g00060.1.sm.mk Zpz_sc01563.1.g00070.1.sm.mk Zpz_sc01565.1.g00060.1.am.mk Zpz_sc01568.1.g00050.1.sm.mk Zpz_sc01568.1.g00080.1.sm.mkhc Zpz_sc01569.1.g00030.1.am.mk Zpz_sc01569.1.g00040.1.am.mk Zpz_sc01571.1.g00040.1.am.mk Zpz_sc01572.1.g00040.1.sm.mk Zpz_sc01575.1.g00050.1.am.mk Zpz_sc01577.1.g00060.1.am.mk Zpz_sc01577.1.g00070.1.am.mk Zpz_sc01577.1.g00080.1.am.mk Zpz_sc01577.1.g00120.1.am.mk Zpz_sc01577.1.g00160.1.am.mk Zpz_sc01579.1.g00030.1.sm.mkhc Zpz_sc01579.1.g00140.1.am.mkhc Zpz_sc01580.1.g00050.1.sm.mkhc
Zpz_sc01581.1.g00010.1.am.mk Zpz_sc01581.1.g00040.1.am.mkhc Zpz_sc01581.1.g00220.1.am.mkhc Zpz_sc01581.1.g00240.1.am.mk Zpz_sc01582.1.g00010.1.sm.mk Zpz_sc01582.1.g00040.1.am.mk Zpz_sc01582.1.g00060.1.am.mk Zpz_sc01583.1.g00040.1.am.mk Zpz_sc01584.1.g00080.1.am.mk Zpz_sc01585.1.g00020.1.am.mk Zpz_sc01585.1.g00040.1.am.mk Zpz_sc01588.1.g00060.1.sm.mk Zpz_sc01588.1.g00080.1.am.mk Zpz_sc01589.1.g00040.1.am.mk Zpz_sc01589.1.g00050.1.am.mk Zpz_sc01590.1.g00010.1.am.mk Zpz_sc01590.1.g00020.1.sm.mk Zpz_sc01591.1.g00060.1.am.mk Zpz_sc01591.1.g00070.1.am.mk Zpz_sc01591.1.g00200.1.am.mk Zpz_sc01592.1.g00020.1.sm.mk Zpz_sc01592.1.g00040.1.am.mk Zpz_sc01592.1.g00070.1.am.mk Zpz_sc01594.1.g00090.1.am.mk Zpz_sc01595.1.g00010.1.es.mkhc
Zpz_sc01595.1.g00080.1.am.mk Zpz_sc01596.1.g00170.1.sm.mkhc Zpz_sc01598.1.g00070.1.am.mk Zpz_sc01598.1.g00160.1.am.mk Zpz_sc01599.1.g00010.1.am.mk Zpz_sc01599.1.g00070.1.am.mk Zpz_sc01602.1.g00010.1.sm.mk Zpz_sc01602.1.g00040.1.sm.mkhc Zpz_sc01603.1.g00060.1.sm.mkhc Zpz_sc01604.1.g00060.1.am.mk Zpz_sc01605.1.g00010.1.am.mk Zpz_sc01605.1.g00080.1.am.mk Zpz_sc01605.1.g00120.1.am.mk Zpz_sc01605.1.g00150.1.am.mk Zpz_sc01607.1.g00040.1.sm.mk Zpz_sc01607.1.g00210.1.am.mkhc Zpz_sc01608.1.g00230.1.am.mk Zpz_sc01609.1.g00040.1.am.mk Zpz_sc01610.1.g00010.1.am.mk Zpz_sc01610.1.g00040.1.am.mk Zpz_sc01610.1.g00050.1.am.mk Zpz_sc01611.1.g00090.1.am.mk Zpz_sc01612.1.g00200.1.sm.mkhc Zpz_sc01614.1.g00050.1.am.mk Zpz_sc01615.1.g00070.1.am.mk
Zpz_sc01617.1.g00070.1.am.mk Zpz_sc01618.1.g00030.1.sm.mk Zpz_sc01618.1.g00040.1.sm.mk Zpz_sc01619.1.g00010.1.am.mk Zpz_sc01619.1.g00040.1.sm.mk Zpz_sc01619.1.g00050.1.am.mk Zpz_sc01619.1.g00100.1.am.mk Zpz_sc01620.1.g00010.1.sm.mkhc Zpz_sc01620.1.g00030.1.am.mk Zpz_sc01621.1.g00080.1.sm.mkhc Zpz_sc01624.1.g00010.1.am.mkhc Zpz_sc01624.1.g00100.1.sm.mk Zpz_sc01624.1.g00120.1.am.mk Zpz_sc01624.1.g00140.1.am.mk Zpz_sc01625.1.g00080.1.sm.mk Zpz_sc01625.1.g00100.1.sm.mk Zpz_sc01627.1.g00210.1.am.mk Zpz_sc01629.1.g00080.1.am.mk Zpz_sc01630.1.g00130.1.am.mk Zpz_sc01631.1.g00050.1.am.mk Zpz_sc01632.1.g00060.1.am.mkhc Zpz_sc01632.1.g00080.1.sm.mk Zpz_sc01633.1.g00020.1.am.mk Zpz_sc01633.1.g00030.1.am.mk Zpz_sc01633.1.g00040.1.am.mk
Zpz_sc01634.1.g00020.1.am.mk Zpz_sc01634.1.g00070.1.sm.mk Zpz_sc01634.1.g00110.1.am.mkhc Zpz_sc01636.1.g00080.1.am.mk Zpz_sc01637.1.g00160.1.am.mk Zpz_sc01637.1.g00170.1.sm.mkhc Zpz_sc01638.1.g00030.1.sm.mkhc Zpz_sc01638.1.g00060.1.sm.mkhc Zpz_sc01643.1.g00060.1.am.mk Zpz_sc01644.1.g00010.1.sm.mkhc Zpz_sc01644.1.g00040.1.am.mk Zpz_sc01645.1.g00100.1.sm.mkhc Zpz_sc01646.1.g00090.1.sm.mk Zpz_sc01648.1.g00050.1.sm.mk Zpz_sc01649.1.g00100.1.sm.mkhc Zpz_sc01650.1.g00020.1.sm.mkhc Zpz_sc01650.1.g00040.1.am.mk Zpz_sc01650.1.g00150.1.am.mk Zpz_sc01652.1.g00080.1.sm.mk Zpz_sc01652.1.g00150.1.am.mkhc Zpz_sc01653.1.g00020.1.am.mk Zpz_sc01653.1.g00030.1.sm.mk Zpz_sc01653.1.g00050.1.sm.mk Zpz_sc01653.1.g00160.1.am.mk Zpz_sc01653.1.g00180.1.sm.mk
Zpz_sc01654.1.g00010.1.am.mk Zpz_sc01655.1.g00010.1.sm.mk Zpz_sc01655.1.g00040.1.es.mkhc Zpz_sc01656.1.g00040.1.sm.mkhc Zpz_sc01657.1.g00120.1.es.mkhc Zpz_sc01658.1.g00030.1.am.mk Zpz_sc01658.1.g00130.1.sm.mkhc Zpz_sc01658.1.g00140.1.am.mkhc Zpz_sc01659.1.g00050.1.sm.mk Zpz_sc01659.1.g00100.1.am.mk Zpz_sc01660.1.g00050.1.am.mk Zpz_sc01660.1.g00140.1.sm.mkhc Zpz_sc01662.1.g00030.1.am.mk Zpz_sc01662.1.g00040.1.am.mk Zpz_sc01662.1.g00240.1.am.mk Zpz_sc01662.1.g00250.1.sm.mkhc Zpz_sc01664.1.g00060.1.es.mkhc Zpz_sc01665.1.g00050.1.sm.mk Zpz_sc01667.1.g00010.1.sm.mkhc Zpz_sc01667.1.g00070.1.sm.mkhc Zpz_sc01667.1.g00120.1.am.mk Zpz_sc01668.1.g00170.1.am.mk Zpz_sc01668.1.g00190.1.am.mk Zpz_sc01670.1.g00010.1.am.mk Zpz_sc01671.1.g00030.1.sm.mk
Zpz_sc01671.1.g00040.1.sm.mkhc Zpz_sc01672.1.g00070.1.am.mk Zpz_sc01677.1.g00010.1.am.mk Zpz_sc01677.1.g00130.1.am.mkhc Zpz_sc01678.1.g00040.1.am.mk Zpz_sc01678.1.g00080.1.am.mk Zpz_sc01678.1.g00090.1.sm.mk Zpz_sc01680.1.g00030.1.sm.mkhc Zpz_sc01680.1.g00040.1.am.mk Zpz_sc01680.1.g00050.1.am.mk Zpz_sc01680.1.g00150.1.am.mk Zpz_sc01681.1.g00080.1.am.mk Zpz_sc01681.1.g00110.1.sm.mkhc Zpz_sc01681.1.g00140.1.am.mkhc Zpz_sc01682.1.g00030.1.am.mkhc Zpz_sc01682.1.g00060.1.sm.mk Zpz_sc01682.1.g00120.1.am.mk Zpz_sc01682.1.g00130.1.am.mk Zpz_sc01682.1.g00140.1.am.mkhc Zpz_sc01682.1.g00150.1.am.mk Zpz_sc01683.1.g00140.1.am.mk Zpz_sc01684.1.g00020.1.am.mk Zpz_sc01685.1.g00080.1.sm.mkhc Zpz_sc01686.1.g00120.1.sm.mk Zpz_sc01687.1.g00080.1.am.mkhc
Zpz_sc01687.1.g00100.1.sm.mkhc Zpz_sc01687.1.g00120.1.sm.mk Zpz_sc01688.1.g00010.1.sm.mk Zpz_sc01689.1.g00040.1.am.mk Zpz_sc01689.1.g00160.1.sm.mkhc Zpz_sc01690.1.g00050.1.am.mkhc Zpz_sc01691.1.g00120.1.sm.mk Zpz_sc01694.1.g00070.1.sm.mkhc Zpz_sc01694.1.g00150.1.sm.mkhc Zpz_sc01696.1.g00020.1.am.mk Zpz_sc01697.1.g00110.1.am.mk Zpz_sc01697.1.g00130.1.am.mk Zpz_sc01699.1.g00110.1.sm.mkhc Zpz_sc01700.1.g00040.1.am.mk Zpz_sc01700.1.g00060.1.sm.mk Zpz_sc01701.1.g00060.1.sm.mkhc Zpz_sc01701.1.g00120.1.sm.mk Zpz_sc01701.1.g00150.1.sm.mk Zpz_sc01702.1.g00070.1.am.mk Zpz_sc01702.1.g00080.1.am.mk Zpz_sc01702.1.g00110.1.am.mk Zpz_sc01703.1.g00140.1.sm.mkhc Zpz_sc01706.1.g00040.1.am.mk Zpz_sc01707.1.g00240.1.am.mk Zpz_sc01708.1.g00070.1.sm.mkhc
Zpz_sc01708.1.g00110.1.am.mk Zpz_sc01709.1.g00100.1.am.mk Zpz_sc01710.1.g00070.1.sm.mkhc Zpz_sc01710.1.g00130.1.am.mk Zpz_sc01710.1.g00150.1.sm.mkhc Zpz_sc01713.1.g00010.1.am.mk Zpz_sc01713.1.g00180.1.sm.mk Zpz_sc01714.1.g00080.1.sm.mk Zpz_sc01714.1.g00090.1.sm.mk Zpz_sc01714.1.g00100.1.sm.mk Zpz_sc01714.1.g00130.1.am.mk Zpz_sc01715.1.g00040.1.am.mk Zpz_sc01716.1.g00080.1.am.mk Zpz_sc01718.1.g00040.1.sm.mkhc Zpz_sc01718.1.g00130.1.sm.mk Zpz_sc01719.1.g00050.1.sm.mkhc Zpz_sc01719.1.g00090.1.sm.mkhc Zpz_sc01719.1.g00130.1.sm.mkhc Zpz_sc01722.1.g00010.1.am.mkhc Zpz_sc01722.1.g00040.1.sm.mkhc Zpz_sc01722.1.g00050.1.am.mkhc Zpz_sc01722.1.g00060.1.sm.mk Zpz_sc01723.1.g00060.1.am.mk Zpz_sc01723.1.g00080.1.sm.mkhc Zpz_sc01724.1.g00070.1.am.mk
Zpz_sc01724.1.g00080.1.sm.mkhc Zpz_sc01725.1.g00060.1.am.mkhc Zpz_sc01725.1.g00070.1.am.mk Zpz_sc01725.1.g00150.1.am.mk Zpz_sc01727.1.g00050.1.sm.mk Zpz_sc01727.1.g00100.1.am.mk Zpz_sc01729.1.g00010.1.am.mk Zpz_sc01730.1.g00060.1.am.mk Zpz_sc01730.1.g00100.1.sm.mk Zpz_sc01731.1.g00080.1.am.mk Zpz_sc01732.1.g00020.1.sm.mkhc Zpz_sc01732.1.g00040.1.am.mk Zpz_sc01732.1.g00050.1.am.mk Zpz_sc01732.1.g00070.1.am.mk Zpz_sc01732.1.g00080.1.am.mk Zpz_sc01733.1.g00150.1.am.mk Zpz_sc01737.1.g00050.1.sm.mkhc Zpz_sc01737.1.g00080.1.sm.mk Zpz_sc01738.1.g00010.1.am.mk Zpz_sc01738.1.g00050.1.sm.mkhc Zpz_sc01739.1.g00010.1.am.mk Zpz_sc01739.1.g00110.1.sm.mk Zpz_sc01740.1.g00030.1.am.mkhc Zpz_sc01742.1.g00090.1.am.mk Zpz_sc01742.1.g00150.1.am.mkhc
Zpz_sc01743.1.g00050.1.am.mk Zpz_sc01743.1.g00070.1.am.mk Zpz_sc01744.1.g00060.1.am.mk Zpz_sc01744.1.g00070.1.am.mk Zpz_sc01744.1.g00110.1.am.mkhc Zpz_sc01746.1.g00080.1.sm.mk Zpz_sc01747.1.g00030.1.am.mk Zpz_sc01747.1.g00040.1.sm.mkhc Zpz_sc01748.1.g00130.1.am.mk Zpz_sc01748.1.g00200.1.am.mk Zpz_sc01749.1.g00020.1.am.mk Zpz_sc01749.1.g00040.1.sm.mkhc Zpz_sc01749.1.g00060.1.am.mk Zpz_sc01752.1.g00060.1.am.mk Zpz_sc01752.1.g00090.1.sm.mk Zpz_sc01754.1.g00010.1.am.mk Zpz_sc01754.1.g00020.1.am.mk Zpz_sc01755.1.g00050.1.am.mkhc Zpz_sc01755.1.g00060.1.am.mk Zpz_sc01756.1.g00030.1.am.mk Zpz_sc01756.1.g00090.1.sm.mkhc Zpz_sc01757.1.g00030.1.am.mk Zpz_sc01757.1.g00090.1.sm.mkhc Zpz_sc01759.1.g00030.1.sm.mkhc Zpz_sc01759.1.g00050.1.am.mkhc
Zpz_sc01761.1.g00070.1.sm.mk Zpz_sc01762.1.g00040.1.am.mk Zpz_sc01762.1.g00150.1.sm.mk Zpz_sc01763.1.g00090.1.am.mk Zpz_sc01764.1.g00030.1.sm.mk Zpz_sc01765.1.g00020.1.sm.mkhc Zpz_sc01770.1.g00050.1.sm.mk Zpz_sc01770.1.g00160.1.sm.mkhc Zpz_sc01771.1.g00020.1.am.mk Zpz_sc01771.1.g00040.1.sm.mk Zpz_sc01772.1.g00040.1.sm.mkhc Zpz_sc01774.1.g00050.1.am.mk Zpz_sc01775.1.g00040.1.am.mk Zpz_sc01776.1.g00050.1.sm.mkhc Zpz_sc01776.1.g00080.1.am.mk Zpz_sc01776.1.g00100.1.am.mk Zpz_sc01777.1.g00030.1.am.mk Zpz_sc01778.1.g00090.1.am.mk Zpz_sc01779.1.g00090.1.am.mkhc Zpz_sc01780.1.g00040.1.am.mk Zpz_sc01781.1.g00060.1.am.mk Zpz_sc01781.1.g00070.1.am.mk Zpz_sc01781.1.g00100.1.am.mk Zpz_sc01782.1.g00010.1.sm.mk Zpz_sc01782.1.g00040.1.sm.mk
Zpz_sc01782.1.g00120.1.sm.mk Zpz_sc01783.1.g00020.1.am.mk Zpz_sc01783.1.g00040.1.am.mk Zpz_sc01783.1.g00060.1.am.mk Zpz_sc01784.1.g00060.1.sm.mk Zpz_sc01784.1.g00150.1.am.mk Zpz_sc01788.1.g00070.1.am.mk Zpz_sc01791.1.g00050.1.am.mk Zpz_sc01792.1.g00020.1.am.mk Zpz_sc01792.1.g00030.1.sm.mkhc Zpz_sc01792.1.g00060.1.sm.mk Zpz_sc01792.1.g00070.1.sm.mkhc Zpz_sc01793.1.g00080.1.am.mk Zpz_sc01793.1.g00090.1.sm.mkhc Zpz_sc01793.1.g00150.1.sm.mkhc Zpz_sc01796.1.g00030.1.am.mk Zpz_sc01796.1.g00100.1.sm.mkhc Zpz_sc01797.1.g00090.1.am.mk Zpz_sc01799.1.g00050.1.am.mk Zpz_sc01800.1.g00030.1.am.mk Zpz_sc01801.1.g00030.1.am.mk Zpz_sc01802.1.g00050.1.am.mk Zpz_sc01803.1.g00050.1.sm.mkhc Zpz_sc01803.1.g00090.1.am.mk Zpz_sc01803.1.g00120.1.am.mkhc
Zpz_sc01804.1.g00040.1.sm.mkhc Zpz_sc01807.1.g00020.1.am.mk Zpz_sc01807.1.g00030.1.am.mk Zpz_sc01807.1.g00040.1.am.mk Zpz_sc01807.1.g00140.1.sm.mk Zpz_sc01807.1.g00150.1.sm.mkhc Zpz_sc01808.1.g00130.1.am.mk Zpz_sc01810.1.g00010.1.sm.mk Zpz_sc01811.1.g00120.1.am.mk Zpz_sc01815.1.g00020.1.am.mk Zpz_sc01815.1.g00030.1.am.mk Zpz_sc01815.1.g00070.1.am.mk Zpz_sc01815.1.g00080.1.sm.mk Zpz_sc01815.1.g00090.1.sm.mk Zpz_sc01815.1.g00100.1.sm.mkhc Zpz_sc01817.1.g00040.1.am.mk Zpz_sc01818.1.g00050.1.am.mk Zpz_sc01819.1.g00050.1.sm.mkhc Zpz_sc01820.1.g00030.1.am.mk Zpz_sc01820.1.g00040.1.am.mk Zpz_sc01821.1.g00060.1.am.mk Zpz_sc01821.1.g00090.1.sm.mk Zpz_sc01822.1.g00040.1.am.mk Zpz_sc01822.1.g00050.1.am.mk Zpz_sc01824.1.g00170.1.am.mk
Zpz_sc01824.1.g00180.1.am.mk Zpz_sc01825.1.g00050.1.sm.mk Zpz_sc01825.1.g00100.1.am.mkhc Zpz_sc01826.1.g00060.1.sm.mkhc Zpz_sc01826.1.g00110.1.sm.mkhc Zpz_sc01826.1.g00120.1.sm.mkhc Zpz_sc01826.1.g00130.1.am.mk Zpz_sc01827.1.g00020.1.am.mkhc Zpz_sc01827.1.g00030.1.am.mk Zpz_sc01828.1.g00030.1.sm.mkhc Zpz_sc01828.1.g00050.1.sm.mk Zpz_sc01828.1.g00060.1.sm.mkhc Zpz_sc01828.1.g00090.1.am.mk Zpz_sc01828.1.g00140.1.am.mk Zpz_sc01829.1.g00050.1.sm.mk Zpz_sc01829.1.g00100.1.sm.mk Zpz_sc01830.1.g00050.1.sm.mkhc Zpz_sc01830.1.g00110.1.am.mk Zpz_sc01831.1.g00040.1.sm.mk Zpz_sc01831.1.g00080.1.sm.mk Zpz_sc01832.1.g00040.1.sm.mk Zpz_sc01834.1.g00010.1.am.mk Zpz_sc01836.1.g00020.1.sm.mkhc Zpz_sc01836.1.g00030.1.am.mk Zpz_sc01838.1.g00090.1.sm.mkhc

Regulon: Zpz_sc00060.1.g00790.1.sm.mkhc targets
